Clusters of the STRING functional association network
Organism: Pantoea agglomerans
Each line gives the genes, then the name.

plsC, plsY, glpD_1, glpF, glpK_1, gpsA_2, plsB_1, glpK_3 -> Alditol phosphate metabolic process, and Phospholipid/glycerol acyltransferase
uppP, uppS, cdsA, rseP, ybjG -> Undecaprenyl-diphosphatase activity, and Peptidase M50
AOE38789.1, pgpA, ybhN, ybhO_4, AOE40650.1, ybhQ, rhlE, dus_2, pgsA, ybhO_1, pgpB_1, cls_2 -> Phosphatidylglycerol metabolic process, and DUS-like, FMN-binding domain
AOE38789.1, pgpA, pgsA, ybhO_1, pgpB_1, cls_2 -> Phosphatidylglycerol metabolic process
ybhN, ybhO_4, AOE40650.1, ybhQ, rhlE, dus_2 -> Mixed, incl. DUS-like, FMN-binding domain, and Cardiolipin synthase activity
ubiG, pad1, hemF, ispG, ispF, ispD, ubiF_1, ubiH_2, pepP_1, hemB, hemY_1, hemX_2, hemD, hemC, AOE39719.1, dapF, AOE39720.1, xerC, corA_2, AOE39742.1, rmuC_1, ubiE, AOE39745.1, ubiB, tatA_2, tatB, tatC, tatD, ubiD, pepQ, yigZ, hemG_1, AOE39761.1, hemE, ubiC, ubiA, AOE39809.1, yhcM, ispB, lspA, fkpB, ispH_1, hemL_2, dxr, yaiI, dxs_4, ispA_2, hemH_1, ubiF, idi, ispE, hemA_2, pepT_2 -> Mixed, incl. Terpenoid backbone biosynthesis, and Heme metabolic process
ubiG, pad1, hemF, ispG, ispF, ispD, ubiF_1, ubiH_2, hemB, hemY_1, hemX_2, hemD, hemC, AOE39719.1, dapF, AOE39720.1, xerC, corA_2, AOE39742.1, rmuC_1, ubiE, AOE39745.1, ubiB, tatA_2, tatB, tatC, tatD, ubiD, hemG_1, hemE, ubiC, ubiA, AOE39809.1, yhcM, ispB, lspA, fkpB, ispH_1, hemL_2, dxr, dxs_4, ispA_2, hemH_1, ubiF, idi, ispE, hemA_2 -> Mixed, incl. Terpenoid backbone biosynthesis, and Heme metabolic process
ubiG, pad1, hemF, ubiF_1, ubiH_2, hemB, hemY_1, hemX_2, hemD, hemC, AOE39719.1, dapF, AOE39720.1, xerC, corA_2, AOE39742.1, rmuC_1, ubiE, AOE39745.1, ubiB, tatA_2, tatB, tatC, tatD, ubiD, hemG_1, hemE, ubiC, ubiA, AOE39809.1, yhcM, hemL_2, hemH_1, ubiF, hemA_2 -> Mixed, incl. Heme metabolic process, and Ubiquinone metabolic process
ubiG, pad1, ubiF_1, ubiH_2, AOE39742.1, rmuC_1, ubiE, AOE39745.1, ubiB, tatA_2, tatB, tatC, tatD, ubiD, ubiC, ubiA, AOE39809.1, yhcM, ubiF -> Ubiquinone metabolic process, and TAT protein transport complex
ubiG, pad1, ubiF_1, ubiH_2, ubiE, ubiD, ubiC, ubiA, AOE39809.1, yhcM, ubiF -> Ubiquinone and other terpenoid-quinone biosynthesis
pad1, ubiF_1, ubiD, ubiC, ubiA, AOE39809.1 -> Ubiquinone and other terpenoid-quinone biosynthesis
ubiG, ubiH_2, ubiE, yhcM, ubiF -> Ubiquinone biosynthesis complex, and Quinone cofactor methyltransferase activity
AOE39745.1, ubiB, tatA_2, tatB, tatC -> TAT protein transport complex, and SCP2 sterol-binding domain
hemF, hemB, hemY_1, hemX_2, hemD, hemC, AOE39719.1, dapF, AOE39720.1, xerC, corA_2, hemG_1, hemE, hemL_2, hemH_1, hemA_2 -> Heme metabolic process, and Integrase activity
hemB, hemY_1, hemX_2, hemD, hemC, hemL_2, hemA_2 -> Protoporphyrinogen IX metabolic process, and Putative uroporphyrinogen-III C-methyltransferase HemX
AOE39719.1, dapF, AOE39720.1, xerC, corA_2 -> Mixed, incl. Integrase activity, and CorA, transmembrane region
ispG, ispF, ispD, ispB, ispH_1, dxr, dxs_4, ispA_2, idi, ispE -> Terpenoid backbone biosynthesis
ispG, ispF, ispD, ispH_1, ispE -> Isopentenyl diphosphate metabolic process
pepP_1, pepQ, yigZ, AOE39761.1, yaiI, pepT_2 -> Mixed, incl. Peptidase M24B, X-Pro dipeptidase/aminopeptidase P, conserved site, and Tripeptidase activity
mlaA, ccmH_2, ccmH_1, dsbE, ccmF, ccmE, ccmD, ccmC, ccmB, ccmA, yfdC, yjdC, dsbD_1, cutA, dcuA_2, fxsA, AOE39974.1, AOE40296.1, tilS, AOE40298.1 -> Mixed, incl. Cytochrome complex assembly, and PP-loop family
mlaA, ccmH_2, ccmH_1, dsbE, ccmF, ccmE, ccmD, ccmC, ccmB, ccmA -> Cytochrome complex assembly
ccmE, ccmD, ccmC, ccmB, ccmA -> Cytochrome c-type biogenesis
yjdC, dsbD_1, cutA, dcuA_2, fxsA -> Mixed, incl. C4-dicarboxylate transport, and Nitrogen regulatory PII-like, alpha/beta
AOE41834.1, AOE38642.1, yfcA, mepA, kamA, AOE41903.1, epmA, AOE40777.1, smtA, mukF_3, mukE, mukB, AOE40782.1, AOE40783.1, AOE40805.1, matP, ycfS -> Mixed, incl. Chromosome condensation, and Hedgehog signalling/DD-peptidase zinc-binding domain superfamily
AOE40777.1, smtA, mukF_3, mukE, mukB, AOE40782.1, AOE40783.1, AOE40805.1, matP, ycfS -> Mixed, incl. Chromosome condensation, and L,D-transpeptidase catalytic domain
rimP, nusA, infB_1, rbfA, truB -> Ribosome biogenesis, and K Homology domain
AOE40777.1, smtA, mukF_3, mukE, mukB -> Chromosome condensation, and DUF218 domain
AOE41834.1, AOE38642.1, yfcA, mepA, kamA, AOE41903.1, epmA -> Mixed, incl. Lysine catabolic process, and lysyl-tRNA aminoacylation
AOE41860.1, endA, rsmE, yqgE, yqgF, yedY, yedZ, AOE39211.1, panF_2, prmA, dusB, fis -> Mixed, incl. Protein repair, and RNA capping
AOE39211.1, panF_2, prmA, dusB, fis -> Mixed, incl. DNA binding HTH domain, Fis-type, and Sodium/solute symporter
AOE41860.1, endA, rsmE, yqgE, yqgF -> Mixed, incl. RNA capping, and Ribonucleoside-diphosphate reductase activity
AOE39552.1, dtd, yihY_1, yihX, typA, actP, yjcH, AOE41640.1, yebZ, yobA, exoX_1 -> Mixed, incl. Copper ion transport, and Virulence factor BrkB
actP, yjcH, AOE41640.1, yebZ, yobA, exoX_1 -> Mixed, incl. Copper ion transport, and Sodium/solute symporter
AOE39552.1, dtd, yihY_1, yihX, typA -> Mixed, incl. Virulence factor BrkB, and Elongation factor EFG, domain V-like
AOE38467.1, AOE38468.1, AOE38469.1, AOE38482.1, AOE38484.1, AOE38485.1, AOE38486.1, AOE41821.1, AOE38487.1, AOE38488.1, AOE38489.1, AOE38490.1, galE, galF, wzxC_2, pimB_2, AOE38494.1, AOE38495.1, mfpsA, kfoC_1, AOE41823.1, AOE38498.1, wzc, wzb, AOE38501.1, wcaJ_1, minD_1, tabA, wecA, wzzE, wecB, wecC, rffG_3, rmlA2, wecD, arnB_2, wzxE, wecF_4, AOE39713.1, tagA, lacZ, AOE40524.1, galM, galK, galT_2, kfoC_2, rfbX, rffG_1, tuaD, galU, wcaJ_3, AOE41705.1, AOE41706.1, AOE41707.1 -> O-Antigen nucleotide sugar biosynthesis, and Polysaccharide biosynthetic process
AOE38482.1, AOE38484.1, AOE38485.1, AOE38486.1, AOE41821.1, AOE38487.1, AOE38488.1, AOE38489.1, AOE38490.1, galE, galF, wzxC_2, pimB_2, AOE38494.1, AOE38495.1, mfpsA, kfoC_1, AOE41823.1, AOE38498.1, wzc, wzb, AOE38501.1, wcaJ_1, minD_1, tabA, wecA, wzzE, wecB, wecC, rffG_3, rmlA2, wecD, arnB_2, wzxE, wecF_4, AOE39713.1, tagA, lacZ, AOE40524.1, galM, galK, galT_2, kfoC_2, rfbX, rffG_1, tuaD, galU, wcaJ_3, AOE41707.1 -> O-Antigen nucleotide sugar biosynthesis, and Polysaccharide biosynthetic process
AOE38482.1, AOE38484.1, AOE38485.1, AOE38486.1, AOE41821.1, AOE38487.1, AOE38488.1, AOE38489.1, AOE38490.1, wzxC_2, pimB_2, AOE38494.1, AOE38495.1, mfpsA, kfoC_1, AOE41823.1, AOE38498.1, wzc, wzb, AOE38501.1, wcaJ_1, minD_1, wecA, wzzE, wecB, wecC, rffG_3, rmlA2, wecD, arnB_2, wzxE, wecF_4, AOE39713.1, tagA, AOE40524.1, kfoC_2, rfbX, wcaJ_3, AOE41707.1 -> Polysaccharide biosynthetic process, and Glycosyltransferase like family 2
AOE38482.1, AOE38484.1, AOE38485.1, AOE38486.1, AOE41821.1, AOE38487.1, AOE38488.1, AOE38489.1, AOE38490.1, wecA, wzzE, wecB, wecC, rffG_3, rmlA2, wecD, arnB_2, wzxE, wecF_4, AOE39713.1, tagA, AOE40524.1 -> O-Antigen nucleotide sugar biosynthesis, and Enterobacterial common antigen metabolic process
AOE38482.1, AOE38484.1, AOE38485.1, AOE38486.1, AOE41821.1, AOE38487.1, AOE38488.1, AOE38489.1, AOE38490.1, rffG_3, rmlA2, AOE40524.1 -> Polyketide sugar unit biosynthesis, and Rhamnan synthesis protein F
AOE38487.1, AOE38488.1, AOE38489.1, AOE38490.1, rffG_3, rmlA2 -> Polyketide sugar unit biosynthesis
